Organism: Oryza sativa ssp. indica
Source: MapMan bin assignment (PLAZA 5.0)

Genes assigned to this bin (1):
- OsR498G0305617800.01

MapMan bin: Phytohormone action > abscisic acid > perception and signalling > receptor activities > regulatory phosphatase positive regulator (EAR1)
Identifier: 11.1.2.1.3
Parent bin: Phytohormone action > abscisic acid > perception and signalling > receptor activities
